Organism: Helianthus annuus
Source: MapMan bin assignment (PLAZA 5.0)

Genes assigned to this bin (2):
- HanXRQChr06g0179591
- HanXRQChr10g0297111

MapMan bin: Solute transport > channels > VIC superfamily > voltage-gated calcium cation channel (TPC)
Identifier: 24.3.2.1
Parent bin: Solute transport > channels > VIC superfamily
